Organism: Mus musculus (translated from human by orthology)
Modification: phosphorylation
Evidence: text mining, prediction, high-throughput screens or automatic expansion of pathway diagrams; not curated as such by hand; the effect may be indirect

Proteins and sites reported downstream:
1. Bace1: Ser498 [REACH; PMID 28946017]

Upstream protein: F2rl2
Protein name: Proteinase-activated receptor 3